# Cationic antimicrobial peptide (CAMP) resistance - Streptomyces lividans
KEGG pathway slv01503
Organism: Streptomyces lividans (Prokaryotes > Bacteria > Actinomycetota > Streptomyces)
Projected from a reference pathway through KEGG orthologs, so not all of it need apply to this organism.
Class: Human Diseases > Drug resistance: antimicrobial

Cationic antimicrobial peptides (CAMPs) play an important role in host defense against microbial infection and are key components of the innate immune response. These are found among all classes of life ranging from prokaryotes to humans. In addition to the natural peptides, thousands of synthetic variants have been produced. CAMPs weaken the integrity of the bacterial inner and outer membranes and subsequently kill bacterial cells. On the other hand, bacteria have developed a number of mechanisms against CAMPs. These resistance mechanisms include decreased affinity to CAMPs by substitution of anionic cell surface constituents with cationic molecules; biosynthesis and crosslinking of cell envelope components; external trapping mechanisms that bind or neutralize the CAMPs by direct secretion of proteins, or the release of CAMPs binding molecules from the host cell surface; membrane efflux pumps; and production of peptidases.

## Genes
- SLIV_26155: hypothetical protein [K01448; EC 3.5.1.28]
- cypB (SLIV_18990): Peptidyl-prolyl cis-trans isomerase B [K03767; EC 5.2.1.8]
